EMBL GEMs Thermobispora bispora DSM 43833: Central Metabolism
Organism: Thermobispora bispora DSM 43833
3 reactions and 4 genes.
The model file names no subsystems; reactions are grouped by the subsystem or pathway that their identifiers have in BiGG, VMH, KEGG or MetaCyc, so a group may be only a fragment of its pathway.

1. Glycerol-3-phosphate dehydrogenase (FAD), EC 1.1.99.5
   Flavin adenine dinucleotide oxidized + Glycerol 3-phosphate → Dihydroxyacetone phosphate + Flavin adenine dinucleotide reduced  (cytosol)
   Genes: WP_013131453.1

2. Inositol 2-dehydrogenase, EC 1.1.1.18
   Myo-Inositol + Nicotinamide adenine dinucleotide → H+ + Nicotinamide adenine dinucleotide - reduced + 2-Inosose  (cytosol)
   Genes: WP_013133308.1 or WP_050760656.1

3. Pyruvate,phosphate dikinase., EC 2.7.9.1
   ATP + Phosphate + Pyruvate → AMP + H+ + Phosphoenolpyruvate + Diphosphate  (cytosol)
   Genes: WP_013131439.1

Genes: WP_013131453.1, WP_013133308.1, WP_050760656.1, WP_013131439.1